Clusters of the STRING functional association network
Organism: Corchorus capsularis
Each line gives the genes, then the name.

CCACVL1_28793, CCACVL1_27643, CCACVL1_27650, CCACVL1_27011, CCACVL1_23497, CCACVL1_23496, CCACVL1_22054, CCACVL1_22038, CCACVL1_21903, CCACVL1_21396, CCACVL1_20848, CCACVL1_20741, CCACVL1_19276, CCACVL1_18867, CCACVL1_18865, CCACVL1_18834, CCACVL1_18809, CCACVL1_18724, CCACVL1_17124, CCACVL1_16922, CCACVL1_16187, CCACVL1_15881, CCACVL1_15228, CCACVL1_14545, CCACVL1_13362, CCACVL1_12789, CCACVL1_12244, CCACVL1_11991, CCACVL1_11992, CCACVL1_10987, CCACVL1_07528, CCACVL1_05577, CCACVL1_04941, CCACVL1_04246, CCACVL1_02083, CCACVL1_02010, CCACVL1_00770, CCACVL1_00436 -> Mixed, incl. Small auxin-up RNA, and Protein of unknown function (DUF1677)
CCACVL1_28793, CCACVL1_27650, CCACVL1_27011, CCACVL1_23496, CCACVL1_22054, CCACVL1_22038, CCACVL1_20848, CCACVL1_20741, CCACVL1_19276, CCACVL1_18867, CCACVL1_18809, CCACVL1_17124, CCACVL1_16922, CCACVL1_16187, CCACVL1_15881, CCACVL1_15228, CCACVL1_14545, CCACVL1_13362, CCACVL1_12789, CCACVL1_12244, CCACVL1_11991, CCACVL1_11992, CCACVL1_04941, CCACVL1_02083, CCACVL1_02010, CCACVL1_00770, CCACVL1_00436 -> Mostly uncharacterized, incl. Small auxin-up RNA, and ODR-4-like
CCACVL1_28793, CCACVL1_27011, CCACVL1_22054, CCACVL1_22038, CCACVL1_18867, CCACVL1_16922, CCACVL1_15881, CCACVL1_15228, CCACVL1_11991, CCACVL1_11992, CCACVL1_02010, CCACVL1_00770, CCACVL1_00436 -> Mostly uncharacterized, incl. ODR-4-like, and MCAfunc domain
CCACVL1_18867, CCACVL1_15881, CCACVL1_15228, CCACVL1_11992, CCACVL1_00770 -> Mixed, incl. Inactive poly [ADP-ribose] polymerase RCD1/SRO1-5, and Positive regulation of cell growth
CCACVL1_27011, CCACVL1_22038, CCACVL1_16922, CCACVL1_11991, CCACVL1_02010 -> Mixed, incl. MCAfunc domain, and Photosystem I assembly
CCACVL1_27650, CCACVL1_23496, CCACVL1_20848, CCACVL1_19276, CCACVL1_17124, CCACVL1_16187, CCACVL1_14545, CCACVL1_13362, CCACVL1_12789, CCACVL1_02083 -> Mixed, incl. Photosystem II Pbs27, and Mammalian uncoordinated homology 13, domain 2
CCACVL1_19276, CCACVL1_17124, CCACVL1_16187, CCACVL1_13362, CCACVL1_12789 -> Mixed, incl. Photosystem II Pbs27, and Protein RETICULATA-related
CCACVL1_27322, CCACVL1_24231, CCACVL1_20801, CCACVL1_11228, CCACVL1_02550 -> AmbAllergen, and Aspartyl esterase activity
CCACVL1_18834, CCACVL1_18724, CCACVL1_07528, CCACVL1_05577, CCACVL1_04246 -> Mixed, incl. Phloem loading, and Protein of unknown function (DUF1677)
CCACVL1_27612, CCACVL1_27218, CCACVL1_27154, CCACVL1_26268, CCACVL1_24646, CCACVL1_23391, CCACVL1_23383, CCACVL1_23272, CCACVL1_21917, CCACVL1_21721, CCACVL1_21391, CCACVL1_18785, CCACVL1_15957, CCACVL1_15627, CCACVL1_15173, CCACVL1_13777, CCACVL1_13609, CCACVL1_13108, CCACVL1_12266, CCACVL1_09871, CCACVL1_09146, CCACVL1_07684, CCACVL1_06684, CCACVL1_06681, CCACVL1_06683, CCACVL1_06387, CCACVL1_05580, CCACVL1_05581, CCACVL1_04709, CCACVL1_01671 -> Mixed, incl. Mitochondrial termination factor repeats, and Detection of mechanical stimulus
CCACVL1_26268, CCACVL1_23391, CCACVL1_23383, CCACVL1_21917, CCACVL1_21721, CCACVL1_21391, CCACVL1_18785, CCACVL1_15957, CCACVL1_15627, CCACVL1_15173, CCACVL1_13609, CCACVL1_13108, CCACVL1_12266, CCACVL1_09871, CCACVL1_09146, CCACVL1_07684, CCACVL1_06684, CCACVL1_06681, CCACVL1_06683, CCACVL1_05580, CCACVL1_05581 -> Mixed, incl. Mitochondrial termination factor repeats, and Detection of mechanical stimulus
CCACVL1_23391, CCACVL1_23383, CCACVL1_21917, CCACVL1_21721, CCACVL1_15957, CCACVL1_15627, CCACVL1_15173, CCACVL1_13609, CCACVL1_13108, CCACVL1_09871, CCACVL1_07684, CCACVL1_06684, CCACVL1_05580, CCACVL1_05581 -> Mostly uncharacterized, incl. LIM-domain binding protein, and F-box only protein FBXO9/FBXO48
CCACVL1_23383, CCACVL1_21721, CCACVL1_15173, CCACVL1_05580, CCACVL1_05581 -> Mixed, incl. F-box only protein FBXO9/FBXO48, and Proline-rich nuclear receptor coactivator motif
CCACVL1_23391, CCACVL1_15957, CCACVL1_15627, CCACVL1_13108, CCACVL1_09871, CCACVL1_07684 -> Mixed, incl. LIM-domain binding protein, and Zinc finger protein 3-like
CCACVL1_26268, CCACVL1_21391, CCACVL1_18785, CCACVL1_12266, CCACVL1_09146, CCACVL1_06681 -> Mixed, incl. Vacuolar protein sorting-associated protein 13, DH-like domain, and Detection of mechanical stimulus
CCACVL1_27218, CCACVL1_27154, CCACVL1_24646, CCACVL1_06387, CCACVL1_01671 -> Mixed, incl. RBCMT, SET domain, and RNA lariat debranching enzyme activator activity
CCACVL1_30644, CCACVL1_29450, CCACVL1_28657, CCACVL1_27779, CCACVL1_26116, CCACVL1_26028, CCACVL1_25612, CCACVL1_24713, CCACVL1_23980, CCACVL1_21955, CCACVL1_20725, CCACVL1_20713, CCACVL1_20716, CCACVL1_19930, CCACVL1_18686, CCACVL1_18255, CCACVL1_16908, CCACVL1_13303, CCACVL1_10464, CCACVL1_08858, CCACVL1_07918, CCACVL1_07326, CCACVL1_07325, CCACVL1_07184, CCACVL1_06942, CCACVL1_06891, CCACVL1_06543, CCACVL1_05585, CCACVL1_04408, CCACVL1_00459 -> Mostly uncharacterized, incl. Transcription facto Tfc3-like, and Myosin II binding
CCACVL1_30644, CCACVL1_29450, CCACVL1_28657, CCACVL1_27779, CCACVL1_26028, CCACVL1_25612, CCACVL1_24713, CCACVL1_23980, CCACVL1_21955, CCACVL1_20725, CCACVL1_20713, CCACVL1_20716, CCACVL1_19930, CCACVL1_16908, CCACVL1_10464, CCACVL1_07918, CCACVL1_07326, CCACVL1_07325, CCACVL1_07184, CCACVL1_06942, CCACVL1_06891, CCACVL1_04408, CCACVL1_00459 -> Mostly uncharacterized, incl. Myosin II binding, and Cell plate assembly
CCACVL1_30644, CCACVL1_28657, CCACVL1_26028, CCACVL1_25612, CCACVL1_21955, CCACVL1_20713, CCACVL1_20716, CCACVL1_10464, CCACVL1_07918, CCACVL1_07184, CCACVL1_06942, CCACVL1_06891, CCACVL1_04408, CCACVL1_00459 -> Mixed, incl. Myosin II binding, and Transcription factor bHLH11/121
CCACVL1_26028, CCACVL1_25612, CCACVL1_21955, CCACVL1_07918, CCACVL1_06942 -> Mixed, incl. Transcription factor bHLH11/121, and Ribosome biogenesis protein C1orf109-like
CCACVL1_30644, CCACVL1_20713, CCACVL1_20716, CCACVL1_10464, CCACVL1_04408 -> Myosin II binding, and cDENN domain
CCACVL1_29450, CCACVL1_27779, CCACVL1_23980, CCACVL1_20725, CCACVL1_07326, CCACVL1_07325 -> Mixed, incl. Cell plate assembly, and Positive regulation of fatty acid metabolic process
CCACVL1_26116, CCACVL1_18686, CCACVL1_18255, CCACVL1_13303, CCACVL1_06543, CCACVL1_05585 -> Mixed, incl. Transcription facto Tfc3-like, and Protein of unknown function DUF639
CCACVL1_30871, CCACVL1_29389, CCACVL1_28629, CCACVL1_21846, CCACVL1_20949, CCACVL1_20623, CCACVL1_15748, CCACVL1_14640, CCACVL1_10613, CCACVL1_04562, CCACVL1_03843, CCACVL1_03738, CCACVL1_03529 -> Mixed, incl. Protein of unknown function DUF4079, and Cleavage inducing molecular chaperone
CCACVL1_28629, CCACVL1_21846, CCACVL1_20949, CCACVL1_04562, CCACVL1_03843 -> Mixed, incl. Cleavage inducing molecular chaperone, and Protein of unknown function DUF4079
CCACVL1_30871, CCACVL1_29389, CCACVL1_20623, CCACVL1_15748, CCACVL1_14640, CCACVL1_03738 -> Mostly uncharacterized, incl. Monocarboxylic acid binding
CCACVL1_29169, CCACVL1_26664, CCACVL1_13974, CCACVL1_12620, CCACVL1_11214 -> Mixed, incl. Cellular response to hexose stimulus, and Pentacotripeptide-repeat region of PRORP
CCACVL1_30893, CCACVL1_26860, CCACVL1_26838, CCACVL1_17530, CCACVL1_16937, CCACVL1_15145, CCACVL1_13290, CCACVL1_08925 -> Mixed, incl. rRNA primary transcript binding, and Pentatricopeptide repeat-containing protein BIR6-like
CCACVL1_30960, CCACVL1_29776, CCACVL1_22547, CCACVL1_19670, CCACVL1_15184, CCACVL1_09200, CCACVL1_07311, CCACVL1_04308, CCACVL1_03981, CCACVL1_00412 -> Mixed, incl. Intron homing, and DNA repair RAD52-like protein
CCACVL1_19670, CCACVL1_15184, CCACVL1_04308, CCACVL1_03981, CCACVL1_00412 -> Intron homing, and RNA splicing, via endonucleolytic cleavage and ligation
CCACVL1_29256, CCACVL1_26915, CCACVL1_20829, CCACVL1_16587, CCACVL1_01543 -> Polyadenylate-binding protein-interacting protein 5/6/7, CUE domain, and Protein of unknown function (DUF502)
CCACVL1_30685, CCACVL1_30473, CCACVL1_29850, CCACVL1_29730, CCACVL1_29625, CCACVL1_27689, CCACVL1_27057, CCACVL1_26954, CCACVL1_25923, CCACVL1_25594, CCACVL1_24986, CCACVL1_24584, CCACVL1_23487, CCACVL1_23485, CCACVL1_23059, CCACVL1_22454, CCACVL1_22473, CCACVL1_21170, CCACVL1_20904, CCACVL1_20306, CCACVL1_20005, CCACVL1_19869, CCACVL1_19618, CCACVL1_19177, CCACVL1_19019, CCACVL1_19020, CCACVL1_19029, CCACVL1_18866, CCACVL1_18093, CCACVL1_17769, CCACVL1_17815, CCACVL1_16493, CCACVL1_15945, CCACVL1_15525, CCACVL1_14889, CCACVL1_13296, CCACVL1_12775, CCACVL1_12645, CCACVL1_12593, CCACVL1_12503, CCACVL1_11464, CCACVL1_11272, CCACVL1_11177, CCACVL1_10550, CCACVL1_10326, CCACVL1_10082, CCACVL1_09670, CCACVL1_09589, CCACVL1_09486, CCACVL1_08371, CCACVL1_07510, CCACVL1_05683, CCACVL1_05679, CCACVL1_04247, CCACVL1_04188, CCACVL1_03265, CCACVL1_02124, CCACVL1_01570, CCACVL1_00306 -> Mixed, incl. No apical meristem (NAM) protein, and GRAS domain family
CCACVL1_30473, CCACVL1_29850, CCACVL1_29730, CCACVL1_27689, CCACVL1_27057, CCACVL1_26954, CCACVL1_25923, CCACVL1_25594, CCACVL1_24986, CCACVL1_24584, CCACVL1_23487, CCACVL1_23485, CCACVL1_23059, CCACVL1_22454, CCACVL1_22473, CCACVL1_21170, CCACVL1_20904, CCACVL1_20306, CCACVL1_20005, CCACVL1_19869, CCACVL1_19618, CCACVL1_19177, CCACVL1_19019, CCACVL1_19020, CCACVL1_19029, CCACVL1_18866, CCACVL1_18093, CCACVL1_17769, CCACVL1_15525, CCACVL1_12645, CCACVL1_12593, CCACVL1_12503, CCACVL1_11464, CCACVL1_11272, CCACVL1_11177, CCACVL1_10326, CCACVL1_10082, CCACVL1_09589, CCACVL1_09486, CCACVL1_08371, CCACVL1_07510, CCACVL1_05683, CCACVL1_05679, CCACVL1_04247, CCACVL1_04188, CCACVL1_03265, CCACVL1_02124, CCACVL1_01570, CCACVL1_00306 -> Mixed, incl. No apical meristem (NAM) protein, and GRAS domain family
CCACVL1_30473, CCACVL1_27689, CCACVL1_27057, CCACVL1_26954, CCACVL1_25923, CCACVL1_25594, CCACVL1_24986, CCACVL1_24584, CCACVL1_23487, CCACVL1_23485, CCACVL1_23059, CCACVL1_22454, CCACVL1_22473, CCACVL1_21170, CCACVL1_20904, CCACVL1_20306, CCACVL1_20005, CCACVL1_19869, CCACVL1_19618, CCACVL1_19177, CCACVL1_19019, CCACVL1_19020, CCACVL1_18866, CCACVL1_18093, CCACVL1_17769, CCACVL1_15525, CCACVL1_12593, CCACVL1_12503, CCACVL1_11464, CCACVL1_11272, CCACVL1_11177, CCACVL1_10082, CCACVL1_09589, CCACVL1_08371, CCACVL1_07510, CCACVL1_05683, CCACVL1_05679, CCACVL1_04247, CCACVL1_04188, CCACVL1_02124, CCACVL1_01570, CCACVL1_00306 -> Mixed, incl. No apical meristem (NAM) protein, and Tetraspani, plant
CCACVL1_30473, CCACVL1_27689, CCACVL1_26954, CCACVL1_25923, CCACVL1_24986, CCACVL1_24584, CCACVL1_23487, CCACVL1_22473, CCACVL1_20904, CCACVL1_20306, CCACVL1_20005, CCACVL1_19618, CCACVL1_19177, CCACVL1_19019, CCACVL1_18093, CCACVL1_17769, CCACVL1_15525, CCACVL1_12593, CCACVL1_12503, CCACVL1_11464, CCACVL1_11272, CCACVL1_11177, CCACVL1_10082, CCACVL1_09589, CCACVL1_08371, CCACVL1_07510, CCACVL1_05683, CCACVL1_05679, CCACVL1_04247, CCACVL1_04188, CCACVL1_02124, CCACVL1_01570, CCACVL1_00306 -> Mixed, incl. No apical meristem (NAM) protein, and Tetraspani, plant
CCACVL1_27689, CCACVL1_26954, CCACVL1_25923, CCACVL1_24986, CCACVL1_24584, CCACVL1_23487, CCACVL1_22473, CCACVL1_20904, CCACVL1_20306, CCACVL1_20005, CCACVL1_19618, CCACVL1_19177, CCACVL1_19019, CCACVL1_18093, CCACVL1_17769, CCACVL1_12593, CCACVL1_12503, CCACVL1_11464, CCACVL1_09589, CCACVL1_07510, CCACVL1_05683, CCACVL1_04247, CCACVL1_04188, CCACVL1_02124, CCACVL1_01570, CCACVL1_00306 -> Mixed, incl. No apical meristem (NAM) protein, and Tetraspani, plant
CCACVL1_27689, CCACVL1_26954, CCACVL1_25923, CCACVL1_24584, CCACVL1_23487, CCACVL1_22473, CCACVL1_20904, CCACVL1_20005, CCACVL1_19618, CCACVL1_18093, CCACVL1_12593, CCACVL1_12503, CCACVL1_09589, CCACVL1_07510, CCACVL1_05683, CCACVL1_04247, CCACVL1_02124, CCACVL1_01570, CCACVL1_00306 -> Mixed, incl. Tetraspani, plant, and No apical meristem (NAM) protein
CCACVL1_27689, CCACVL1_25923, CCACVL1_24584, CCACVL1_23487, CCACVL1_22473, CCACVL1_20005, CCACVL1_18093, CCACVL1_12593, CCACVL1_07510, CCACVL1_04247, CCACVL1_02124 -> Mostly uncharacterized, incl. Regulation of exocyst localization, and Structural constituent of cell wall
CCACVL1_25923, CCACVL1_23487, CCACVL1_12593, CCACVL1_07510, CCACVL1_04247 -> Regulation of exocyst localization, and No apical meristem (NAM) protein
CCACVL1_20904, CCACVL1_19618, CCACVL1_12503, CCACVL1_05683, CCACVL1_01570, CCACVL1_00306 -> Mixed, incl. Megasporogenesis, and CRAL-TRIO lipid binding domain superfamily
